Thiamine biosynthesis in Pengzhenrongella sicca LRZ-2

Genome GCF_017569225.1 (Actinomycetota); 4 of 11 orthologous groups present.

- ThiD, Hydroxymethylpyrimidine/phosphomethylpyrimidine kinase (COG0351; EC 2.7.1.49;EC 2.7.4.7): J4E96_RS10880 (WP_227422130.1, 296 aa)
  4-amino-5-hydroxymethyl-2-methylpyrimidine + ATP = 4-amino-2-methyl-5-(phosphooxymethyl)pyrimidine + ADP + H(+); 4-amino-2-methyl-5-(phosphooxymethyl)pyrimidine + ATP = 4-amino-2-methyl-5-(diphosphooxymethyl)pyrimidine + ADP
- ThiE, Thiamine monophosphate synthase (COG0352; EC 2.5.1.3): J4E96_RS10875 (WP_227422129.1, 221 aa)
  (1) 2-[(2R,5Z)-2-carboxy-4-methylthiazol-5(2H)-ylidene]ethyl phosphate + 4-amino-2-methyl-5-(diphosphooxymethyl)pyrimidine + 2 H(+) = thiamine phosphate + CO2 + diphosphate. (2) 2-(2-carboxy-4-methylthiazol-5-yl)ethyl phosphate + 4-amino-2-methyl-5-(diphosphooxymethyl)pyrimidine + 2 H(+) = thiamine phosphate + CO2 + diphosphate. (3) 4-methyl-5-(2-phosphooxyethyl)-thiazole + 4-amino-2-methyl-5-(diphosphooxymethyl)pyrimidine + H(+) = thiamine phosphate + diphosphate
- ThiL, Thiamine monophosphate kinase (COG0611; EC 2.7.4.16): J4E96_RS15115 (WP_227425782.1, 336 aa)
  thiamine phosphate + ATP = thiamine diphosphate + ADP
- ThiM, Hydroxyethylthiazole kinase (COG2145; EC 2.7.1.50): J4E96_RS10870 (WP_227422128.1, 300 aa)
  5-(2-hydroxyethyl)-4-methylthiazole + ATP = 4-methyl-5-(2-phosphooxyethyl)-thiazole + ADP + H(+)
Not found in this genome: ThiC (COG0422), ThiS (COG2104), ThiI (COG0301), ThiG (COG2022), ThiH (COG1060), ThiN (COG1564), ThiR (COG1992)
